Protein homeostasis > protein quality control > ER Quality Control (ERQC) machinery
Solanum tuberosum, MapMan bin assignment (Mercator4 v7, UniTato)

Identifier: 19.1.1
Parent bin: Protein homeostasis > protein quality control
Child terms with annotated genes: Protein homeostasis > protein quality control > ER Quality Control (ERQC) machinery > calnexin/calreticulin chaperone system (12); Protein homeostasis > protein quality control > ER Quality Control (ERQC) machinery > BiP chaperone system (12)

Protein homeostasis > protein quality control > ER Quality Control (ERQC) machinery > calnexin/calreticulin chaperone system (12):
- Soltu.DM.06G014870
- Soltu.DM.11G017240
- Soltu.DM.06G009500
- Soltu.DM.03G032300
- Soltu.DM.08G029470
- Soltu.DM.05G026920
- Soltu.DM.06G024590
- Soltu.DM.02G013570
- Soltu.DM.01G042970
- Soltu.DM.01G040140
- Soltu.DM.04G018070
- Soltu.DM.03G027800

Protein homeostasis > protein quality control > ER Quality Control (ERQC) machinery > BiP chaperone system (12):
Soltu.DM.01G024680 Soltu.DM.01G039370 Soltu.DM.02G019750 Soltu.DM.03G022200 Soltu.DM.03G031150 Soltu.DM.04G005820 Soltu.DM.07G014280 Soltu.DM.08G029760 Soltu.DM.09G006040 Soltu.DM.09G008690 Soltu.DM.11G015300 Soltu.DM.12G021300
